Pathway: Mycolic acid biosynthesis - Candidatus Sneabacter namystus
KEGG pathway snay00074
Organism: Candidatus Sneabacter namystus (Prokaryotes > Bacteria > Alphaproteobacteria > Sneabacter)
Genes are placed on KEGG's reference pathway by orthology. The organism may not use every step.
Only part of this genome's gene assignments is listed here.
Class: Metabolism > Lipid metabolism

## Reactions
Apo-[acyl-carrier protein] => Acyl-carrier protein. CoA + Apo-[acyl-carrier protein] <=> Adenosine 3',5'-bisphosphate + Acyl-carrier protein (R01625, EC 2.7.8.7). Catalysed by holo-[acyl-carrier protein] synthase: acpS (FZC37_01210).
